L-aspartate degradation II

Organism: Corchorus capsularis
Source: CcapsularisCyc enzyme list, placed on PMN pathways by enzyme name (computationally predicted pathway/genome database)

Identifier: MALATE-ASPARTATE-SHUTTLE-PWY
Pathway class: Generation of Precursor Metabolites and Energy
Evidence in the reference record: computational

Summary (from the reference record of this pathway):
In this eukaryotic route of aspartate degradation, aspartate is converted to malate as part of the reversible malate-aspartate shuttle. This pathway spans the mitochondrial and cytoplasmic spaces, transferring reducing equivalents across the mitochondrial membrane. It is one of several shuttle mechanisms used to transfer electrons from cytosolic NADH produced by glycolysis into the mitochondrion, because NADH itself cannot cross the inner mitochondrial membrane. Inside the mitochondrion, NADH can be oxidized by the electron transport chain to produce ATP.

In the cytosolic reactions of this shuttle shown here, oxaloacetate produced by transamination of aspartate is reduced to malate by electrons from NADH. Malate is transported into the mitochondrial matrix via the malate-α-ketoglutarate carrier. There, malate is oxidized by NAD+ back to oxaloacetate, forming NADH. Mitochondrial oxaloacetate (which also does not readily cross the inner mitochondrial membrane) is transaminated to aspartate, which can be transported back to the cytosol via the glutamate-aspartate carrier. In the cytosol, oxaloacetate is regenerated by transamination of aspartate. Because this shuttle is reversible, electrons from NADH are brought into the mitochondrion when the NADH/NAD+ ratio is higher in the cytosol than in the mitochondrial matrix. The malate-aspartate shuttle yields approximately 3 molecules of ATP per molecule of cytosolic NADH [Voet04].

In mammals, this shuttle is found in liver, heart and kidney. The malate-aspartate shuttle may be present in fungi [PMID 14622413]. In plants, however, a malate/oxaloacetate shuttle has been described [PMID 14671011].

In another route of aspartate degradation in eukaryotes and prokaryotes, aspartate is converted to the corresponding keto acid, oxaloacetate (a TCA cycle I (prokaryotic) intermediate), by the transamination reaction shown here (see pathway L-aspartate degradation I). This reversible reaction also biosynthesizes aspartate (see pathway L-aspartate biosynthesis). In addition, aspartate is a precursor for many other compounds including lysine, threonine, methionine and NAD+ (see aspartate superpathway and pathway L-aspartate biosynthesis). In mammals and most land vertebrates, aspartate can also be degraded by entering the urea cycle at the point of citrulline, and is ultimately converted to fumarate (see pathway urea cycle). In prokaryotes, aspartate can be degraded to fumarate by aspartate ammonia-lyase (see pathway L-glutamate degradation II).

Reaction steps:
1. L-aspartate + 2-oxoglutarate <=> oxaloacetate + L-glutamate (EC 2.6.1.1; ASPAMINOTRANS-RXN)
   enzyme: aspartate transaminase, encoded by CCACVL1_09935, CCACVL1_01555, CCACVL1_23386, CCACVL1_23181, CCACVL1_23182, CCACVL1_11119, CCACVL1_08622, CCACVL1_26819
2. oxaloacetate + NADH + H+ <=> (S)-malate + NAD+ (EC 1.1.1.37; MALATE-DEH-RXN)
   enzyme: malate dehydrogenase, encoded by CCACVL1_06145, CCACVL1_26593, CCACVL1_19165, CCACVL1_19443, CCACVL1_16220, CCACVL1_16439, CCACVL1_27544, CCACVL1_08170, CCACVL1_00286, CCACVL1_18536

Genes (18): CCACVL1_09935, CCACVL1_01555, CCACVL1_23386, CCACVL1_23181, CCACVL1_23182, CCACVL1_11119, CCACVL1_08622, CCACVL1_26819, CCACVL1_06145, CCACVL1_26593, CCACVL1_19165, CCACVL1_19443, CCACVL1_16220, CCACVL1_16439, CCACVL1_27544, CCACVL1_08170, CCACVL1_00286, CCACVL1_18536
